Photobacterium_phosphoreum_S17_bc13__testmultiplegenomes.RAST.fbamodel (TheMEMOLab/SalmonMicrobialGenomeAtlas_SMGA): Glycerolipid metabolism
Organism: Photobacterium phosphoreum
4 reactions and 10 genes.
The model file names no subsystems; reactions are grouped by the subsystem or pathway that their identifiers have in BiGG, VMH, KEGG or MetaCyc, so a group may be only a fragment of its pathway.

1. glycerol NAD plus 2 oxidoreductase (rxn00762_c0), EC 1.1.1.6
   NAD + Glycerol <-> NADH + H+ + Glycerone  (cytosol_0)
   Genes: Photobacterium_phosphoreum_S17_bc13__testmultiplegenomes.RAST.CDS.2550 or Photobacterium_phosphoreum_S17_bc13__testmultiplegenomes.RAST.CDS.3009

2. ATP:glycerol 3-phosphotransferase (rxn00615_c0), EC 2.7.1.30
   ATP + Glycerol -> ADP + H+ + Glycerol-3-phosphate  (cytosol_0)
   Genes: Photobacterium_phosphoreum_S17_bc13__testmultiplegenomes.RAST.CDS.1836

3. Glycerol:NAD+ oxidoreductase (rxn00763_c0), EC 1.1.1.-, 1.1.1.1, 1.1.1.21
   NAD + Glycerol <-> NADH + H+ + D-Glyceraldehyde  (cytosol_0)
   Genes: Photobacterium_phosphoreum_S17_bc13__testmultiplegenomes.RAST.CDS.3016 or Photobacterium_phosphoreum_S17_bc13__testmultiplegenomes.RAST.CDS.3254 or Photobacterium_phosphoreum_S17_bc13__testmultiplegenomes.RAST.CDS.3253 or Photobacterium_phosphoreum_S17_bc13__testmultiplegenomes.RAST.CDS.2973 or Photobacterium_phosphoreum_S17_bc13__testmultiplegenomes.RAST.CDS.1587 or Photobacterium_phosphoreum_S17_bc13__testmultiplegenomes.RAST.CDS.1580

4. D-Glyceraldehyde:NAD+ oxidoreductase (rxn01286_c0), EC 1.2.1.3
   H2O + NAD + D-Glyceraldehyde -> NADH + 2 H+ + Glycerate  (cytosol_0)
   Genes: Photobacterium_phosphoreum_S17_bc13__testmultiplegenomes.RAST.CDS.3969